Pathway: Teichoic acid biosynthesis - Pseudomonas rhodesiae
KEGG pathway prx00552
Organism: Pseudomonas rhodesiae (Prokaryotes > Bacteria > other Gammaproteobacteria > Pseudomonas)
Derived from the reference map by orthology, which does not show that the pathway is active here.
Class: Metabolism > Glycan biosynthesis and metabolism

Teichoic acids (TAs) are a class of cell surface glycopolymers found in the cell wall of Gram-positive bacteria. They are anionic polymers consisting of glycerol phosphate (GroP) or ribitol phosphate (RboP) repeat units linked by phosphodiester bonds. There are two types of teichoic acids: wall teichoic acid (WTA), which is attached to peptidoglycan by a disaccharide linkage unit, and lipoteichoic acid (LTA), which is attached to the plasma membrane by the Glc-DAG anchor. The repat units of both WTA and LTA may further be modified by glycosyl residues and/or D-alanine esters, generating structural variations.

## Reactions
- di-trans,poly-cis-Undecaprenyl diphosphate => di-trans,poly-cis-Undecaprenyl phosphate. di-trans,poly-cis-Undecaprenyl diphosphate + H2O <=> di-trans,poly-cis-Undecaprenyl phosphate + Orthophosphate (R05627, EC 3.6.1.27). Catalysed by undecaprenyl-diphosphatase: HRH33_11375, HRH33_12800.
- UDP-N-acetyl-alpha-D-glucosamine => UDP-2-acetamido-4-dehydro-2,6-dideoxyglucose. UDP-N-acetyl-alpha-D-glucosamine <=> UDP-2-acetamido-4-dehydro-2,6-dideoxyglucose + H2O (R10266, EC 4.2.1.135). Catalysed by UDP-N-acetylglucosamine 4,6-dehydratase: HRH33_09195.
